Pantothenate and CoA biosynthesis in Pseudanabaenococcus habilitatus PCC 7502
Subsystem of KBase model GCF_000317085.1, a genome-scale metabolic model of Pseudanabaenococcus habilitatus PCC 7502. It holds 11 reactions and 6 genes.
The model file names no subsystems; reactions are grouped by the subsystem or pathway that their identifiers have in BiGG, VMH, KEGG or MetaCyc, so a group may be only a fragment of its pathway.

reaction | equation | compartment | EC | gene rule | PMID
(R)-Pantoate:NADP+ 2-oxidoreductase | NADP + Pantoate <=> NADPH + H+ + 2-Dehydropantoate | cytosol | 1.1.1.169 | SYN7502_RS17565 | -
5,10-Methylenetetrahydrofolate:3-methyl-2-oxobutanoate hydroxymethyltransferase | H2O + 3-Methyl-2-oxobutanoate + 5-10-Methylenetetrahydrofolate <=> Tetrahydrofolate + 2-Dehydropantoate | cytosol | 2.1.2.11 | SYN7502_RS17185 | -
2,3-Dihydroxy-3-methylbutanoate:NADP+ oxidoreductase (isomerizing) | NADPH + H+ + ALCTT <=> NADP + 2,3-Dihydroxy-isovalerate | cytosol | 1.1.1.86 | SYN7502_RS17565 | -
2,3-Dihydroxy-3-methylbutanoate hydro-lyase | 2,3-Dihydroxy-isovalerate => H2O + 3-Methyl-2-oxobutanoate | cytosol | 4.2.1.9 | SYN7502_RS01005 | -
CoA:apo-[acyl-carrier-protein] pantetheinephosphotransferase | CoA + apo-ACP => Adenosine 3-5-bisphosphate + ACP | cytosol | 2.7.8.-, 2.7.8.7 | - | -
ATP:pantothenate 4'-phosphotransferase | ATP + PAN => ADP + H+ + 4-phosphopantothenate | cytosol | 2.7.1.33 | - | -
(R)-4'-Phosphopantothenate:L-cysteine ligase | CTP + L-Cysteine + 4-phosphopantothenate => PPi + CMP + 2 H+ + (R)-4'-Phosphopantothenoyl-L-cysteine | cytosol | 6.3.2.5 | SYN7502_RS00375 | -
N-[(R)-4'-Phosphopantothenoyl]-L-cysteine carboxy-lyase | H+ + (R)-4'-Phosphopantothenoyl-L-cysteine => CO2 + Phosphopantetheine | cytosol | 4.1.1.36 | SYN7502_RS00375 | -
ATP:pantetheine-4'-phosphate adenylyltransferase | ATP + Phosphopantetheine <=> PPi + Dephospho-CoA | cytosol | 2.7.7.3 | SYN7502_RS01825 | -
ATP:dephospho-CoA 3'-phosphotransferase | ATP + Dephospho-CoA => ADP + CoA + H+ | cytosol | 2.7.1.24 | SYN7502_RS09225 | -
(R)-4'-Phosphopantothenate:L-cysteine ligase | ATP + L-Cysteine + 4-phosphopantothenate => PPi + AMP + 2 H+ + (R)-4'-Phosphopantothenoyl-L-cysteine | cytosol | 6.3.2.5, 6.3.2.51 | SYN7502_RS00375 | -

Genes: SYN7502_RS00375, SYN7502_RS01005, SYN7502_RS09225, SYN7502_RS01825, SYN7502_RS17565, SYN7502_RS17185